Carbohydrate metabolism

Organism: Aegilops tauschii
Source: Plant Reactome R-ATA-2883407; GO: carbohydrate metabolic process (GO:0005975)

Inferred computationally, by protein orthology, from the curated rice pathway; names of forms and residue numbers follow that pathway's proteins.

Part of: Metabolism and regulation
Sub-pathways:
- CMP-KDO biosynthesis II (from D-arabinose 5-phosphate)
- Cytosolic glycolysis
- Plastid glycolysis
- Calvin cycle
- Dolichyl-diphosphooligosaccharide biosynthesis
- Stachyose biosynthesis
- Cellulose biosynthesis
- Starch biosynthesis
- Sucrose biosynthesis
- GDP-D-rhamnose biosynthesis
- GDP-L-fucose biosynthesis I (from GDP-D-mannose)
- GDP-mannose metabolism
- Peptidoglycan biosynthesis I
- UDP-D-glucuronate biosynthesis (from myo-inositol)
- UDP-D-xylose biosynthesis
- UDP-L-arabinose biosynthesis and transport
- UDP-D-apiose biosynthesis
- Fructan biosynthesis
- Galactose degradation II
- Glycerol degradation I
- Mannose degradation
- Trehalose biosynthesis I
- Trehalose degradation II
- Xylan biosynthesis
- Xyloglucan biosynthesis
- Xylose degradation

Genes (sub-pathways included) (163): AET1Gv20145200, AET1Gv20245200, AET1Gv20508400, AET1Gv20581600, AET1Gv20601800, AET1Gv20940700, AET1Gv20945500, AET2Gv20012500, AET2Gv20178300, AET2Gv20197000, AET2Gv20350000, AET2Gv20363600, AET2Gv20517400, AET2Gv20614100, AET2Gv21014800, AET2Gv21096500, AET3Gv20304700, AET3Gv20867000, AET3Gv20867300, AET3Gv21099000, AET3Gv21221200, AET4Gv20103800, AET4Gv20159700, AET4Gv20244200, AET4Gv20525100, AET4Gv20525200, AET4Gv20598400, AET4Gv20599100, AET4Gv20702100, AET4Gv20740200, AET5Gv20455900, AET5Gv20537200, AET5Gv20655300, AET5Gv20725600, AET5Gv20862700, AET5Gv20915400, AET5Gv21064600, AET5Gv21140900, AET6Gv20067200, AET6Gv20160900, AET6Gv20179700, AET6Gv20291200, AET6Gv20405200, AET6Gv20453300, AET6Gv20497100, AET6Gv21012300, AET7Gv20089400, AET7Gv20208300, AET7Gv20317300, AET7Gv20411100, AET7Gv20718600, AET7Gv20855800, AET7Gv20905100, AET7Gv21163300, AET7Gv21230800, AET7Gv21320400, LOC109732118, LOC109732428, LOC109732724, LOC109733101, LOC109733325, LOC109733590, LOC109734043, LOC109735165, LOC109735794, LOC109736070, LOC109737665, LOC109738481, LOC109739458, LOC109739994, LOC109740359, LOC109740383, LOC109740587, LOC109740648, LOC109741485, LOC109742548, LOC109742857, LOC109744557, LOC109744874, LOC109745439, LOC109746017, LOC109746382, LOC109746970, LOC109748526, LOC109748884, LOC109749254, LOC109749832, LOC109750409, LOC109750416, LOC109751055, LOC109751835, LOC109752667, LOC109753009, LOC109753089, LOC109753317, LOC109753346, LOC109753713, LOC109754312, LOC109754470, LOC109755092, LOC109755754, LOC109755852, LOC109755959, LOC109756126, LOC109756140, LOC109756180, LOC109757195, LOC109757439, LOC109757507, LOC109758324, LOC109758837, LOC109759027, LOC109760168, LOC109760945, LOC109761015, LOC109762010, LOC109762317, LOC109762840, LOC109763239, LOC109763383, LOC109764329, LOC109764333, LOC109764703, LOC109766555, LOC109766889, LOC109767040, LOC109767285, LOC109767917, LOC109768240, LOC109770171, LOC109770231, LOC109770599, LOC109770878, LOC109771892, LOC109772292, LOC109772629, LOC109773466, LOC109773559, LOC109774163, LOC109774926, LOC109776545, LOC109777965, LOC109778269, LOC109778567, LOC109778901, LOC109780026, LOC109780714, LOC109780848, LOC109781942, LOC109782951, LOC109783811, LOC109783816, LOC109784095, LOC109784197, LOC109784392, LOC109784565, LOC109787156, LOC109787358, LOC109787436, LOC109787542, LOC120961808, RBCS, pgi